Organism: Exophiala aquamarina CBS 119918. Proteins placed by automatic annotation (unreviewed entries).

Member: tetrahydrofolate synthase (EC 6.3.2.17). Genes: A1O9_01216 (A0A072PT28)
  (6S)-5,6,7,8-tetrahydrofolyl-(gamma-L-Glu)(n) + L-glutamate + ATP = (6S)-5,6,7,8-tetrahydrofolyl-(gamma-L-Glu)(n+1) + ADP + phosphate + H(+) [RHEA:10580]
Other members. Genes: A1O9_07927 (A0A072P923)

Pathway: tetrahydrofolylpolyglutamate biosynthesis (cofactor biosynthesis) in Exophiala aquamarina CBS 119918.
